Carbohydrate metabolism > nucleotide sugar biosynthesis > GDP-L-fucose biosynthesis > salvage biosynthesis > bifunctional L-fucokinase and GDP-L-fucose pyrophosphorylase
Vaccinium macrocarpon, MapMan bin assignment (PLAZA 5.0)

Identifier: 3.13.2.2.1
Parent bin: Carbohydrate metabolism > nucleotide sugar biosynthesis > GDP-L-fucose biosynthesis > salvage biosynthesis

Genes assigned to this bin (1):
- vmacro04289
